Isoleucine, leucine, valine biosynthesis in Stigmatella aurantiaca DW43-1

Genome GCF_000165485.1 (Myxococcota); 10 of 11 orthologous groups present.

- IlvA, Threonine deaminase (COG1171; EC 4.3.1.19): STAUR_RS32190 (WP_002613093.1, 405 aa)
  L-threonine = 2-oxobutanoate + NH4(+)
- IlvB, Acetolactate synthase large subunit (COG0028; EC 2.2.1.6): STAUR_RS19210 (WP_002614164.1, 544 aa), STAUR_RS26195 (WP_013376731.1, 594 aa), STAUR_RS26325 (WP_002617261.1, 547 aa), STAUR_RS33495 (WP_013377489.1, 608 aa)
  2 pyruvate + H(+) = (2S)-2-acetolactate + CO2
- IlvH, Acetolactate synthase small subunit (COG0440; EC 2.2.1.6): STAUR_RS33500 (WP_002618986.1, 180 aa)
  2 pyruvate + H(+) = (2S)-2-acetolactate + CO2
- IlvC, Ketol-acid reductoisomerase (COG0059; EC 1.1.1.86): STAUR_RS33510 (WP_013377490.1, 341 aa)
  (1) (2R)-2,3-dihydroxy-3-methylbutanoate + NADP(+) = (2S)-2-acetolactate + NADPH + H(+). (2) (2R,3R)-2,3-dihydroxy-3-methylpentanoate + NADP(+) = (S)-2-ethyl-2-hydroxy-3-oxobutanoate + NADPH + H(+)
- IlvD, Dihydroxyacid dehydratase (COG0129; EC 4.2.1.9): STAUR_RS09880 (WP_013374991.1, 611 aa)
  (2R)-2,3-dihydroxy-3-methylbutanoate = 3-methyl-2-oxobutanoate + H2O
- LeuA, Isopropylmalate synthase (COG0119; EC 2.3.3.13): STAUR_RS17765 (WP_002612687.1, 526 aa), STAUR_RS20910 (WP_013376141.1, 325 aa), STAUR_RS24005 (WP_013376495.1, 436 aa)
  3-methyl-2-oxobutanoate + acetyl-CoA + H2O = (2S)-2-isopropylmalate + CoA + H(+)
- LeuC, 3-isopropylmalate dehydratase large subunit (COG0065; EC 4.2.1.33): STAUR_RS17760 (WP_002612652.1, 476 aa), STAUR_RS24000 (WP_013376494.1, 658 aa)
  (2R,3S)-3-isopropylmalate = (2S)-2-isopropylmalate
- LeuD, 3-isopropylmalate dehydratase small subunit (COG0066; EC 4.2.1.33): STAUR_RS17755 (WP_013375830.1, 191 aa), STAUR_RS24000 (WP_013376494.1, 658 aa)
  (2R,3S)-3-isopropylmalate = (2S)-2-isopropylmalate
- IlvE, Branched-chain amino acid aminotransferase (COG0115; EC 2.6.1.42): STAUR_RS03890 (WP_157601313.1, 271 aa), STAUR_RS25225 (WP_002643280.1, 315 aa), STAUR_RS33505 (WP_002619004.1, 306 aa)
  L-leucine + 2-oxoglutarate = 4-methyl-2-oxopentanoate + L-glutamate
- AspB, Alanine aminotransferase (COG0436; EC 2.6.1.2): STAUR_RS01600 (WP_013374094.1, 1021 aa), STAUR_RS09285 (WP_013374923.1, 389 aa), STAUR_RS10725 (WP_002617343.1, 371 aa), STAUR_RS11470 (WP_013375163.1, 425 aa), STAUR_RS20535 (WP_002617218.1, 385 aa), STAUR_RS20900 (WP_002617504.1, 404 aa), STAUR_RS38480 (WP_187323666.1, 430 aa)
  L-alanine + 2-oxoglutarate = pyruvate + L-glutamate
Not found in this genome: TyrB (COG1448)
